Organism: Botryosphaeria dothidea. Proteins placed by automatic annotation (unreviewed entries).

Other members. Genes: GTA08_BOTSDO13402 (A0A8H4J1N8)

Pathway: IMP biosynthesis via salvage pathway (purine metabolism) in Botryosphaeria dothidea.
